Organism: Acaromyces ingoldii. Proteins placed by automatic annotation (unreviewed entries).

Other members. Genes: FA10DRAFT_304371 (A0A316YEL5), FA10DRAFT_267997 (A0A316YJQ4)

Pathway: fatty acid beta-oxidation (lipid metabolism) in Acaromyces ingoldii.
